Organism: Cucumis sativus
Source: MapMan bin assignment (MapMan store resource 536)

Genes assigned to this bin (3):
- csav3_5g025420
- csav3_5g037470
- csav3_7g026020

MapMan bin: Protein biosynthesis > ribosome biogenesis > rRNA biosynthesis > rRNA processing factor (IRP1)
Identifier: 17.1.1.4
Parent bin: Protein biosynthesis > ribosome biogenesis > rRNA biosynthesis
